Alginate biosynthesis in Kitasatospora aureofaciens

Class: Glycan biosynthesis. Proteins placed by automatic annotation (unreviewed entries).

Other members. Genes: HS99_0036135 (A0A1E7N0Y8)
